EMBL GEMs Candidatus Protochlamydia naegleriophila KNic, a genome-scale metabolic model of Candidatus Protochlamydia naegleriophila KNic: subsystems with one or two reactions
The model file names no subsystems; reactions are grouped by the subsystem or pathway that their identifiers have in BiGG, VMH, KEGG or MetaCyc, so a group may be only a fragment of its pathway.

Ubiquinone and other terpenoid-quinone biosynthesis
- 2-Oxoglutarate + H+ + Isochorismate => 2-Succinyl-6-hydroxy-2,4-cyclohexadiene-1-carboxylate + CO2 + Pyruvate in the cytosol. 2 succinyl 6 hydroxy 2 4 cyclohexadiene 1 carboxylate synthase (EC 2.2.1.9, 2.5.1.64, 4.1.1.71), encoded by WP_079992800.1.

PHAs Metabolism
- (R)-3-Hydroxytetradecanoyl-[acyl-carrier protein] + CoA <=> Acyl carrier protein + (R)-3-hydroxytetradecanoyl-coa in the cytosol. 3 Hydroxyacyl ACPCoA Transacylase, no gene assigned.
- 3-Oxotetradecanoyl-CoA + H+ + NADPH <=> NADP+ + (R)-3-hydroxytetradecanoyl-coa in the cytosol. 3R  3 Hydroxyacyl CoANADP oxidoreductase (EC 1.1.1.36), encoded by WP_059061097.1.

Urea cycle and metabolism of amino groups
- 4-Aminobutanal + H2O + NADP+ => 4-Aminobutanoate + 2 H+ + NADPH in the cytosol. 4-Aminobutyraldehyde:NAD+ oxidoreductase (EC 1.2.1.3), encoded by WP_059061578.1.

Vitamins & Cofactor Biosynthesis
- Acyl carrier protein + H2O => Apoprotein + H+ + Pantetheine 4'-phosphate in the cytosol. [acyl-carrier-protein] phosphodiesterase (EC 3.1.4.14), encoded by WP_032125366.1.

Propanoate metabolism
- ATP + CoA + Propionate (n-C3:0) => AMP + Propanoyl-CoA + Diphosphate in the cytosol. Acetyl-CoA synthase (propionate) (EC 6.2.1.17), encoded by WP_059061069.1.

Nucleotides
- DAMP + DATP <=> 2 DADP in the cytosol. Adenylate kinase (d form), encoded by WP_051981919.1.

TCA cycle
- NAD+ + Dihydrolipoamide => H+ + NADH + Lipoamide in the cytosol. Pyruvate dehydrogenase (dihydrolipoamide dehydrogenase) reversible (EC 1.8.1.4), encoded by WP_059059671.1 or WP_059060428.1.
- 2-Oxoglutarate + H+ + Lipoamide <=> CO2 + S Succinyldihydrolipoamide in the cytosol. Oxoglutarate dehydrogenase (lipoamide) (EC 1.2.4.2), encoded by WP_059060424.1.

Glycerolipid metabolism
- D-Glyceraldehyde + H+ + NADPH => Glycerol + NADP+ in the cytosol. Alcohol dehydrogenase  glycerol  NADP (EC 1.1.1.72), encoded by WP_079992817.1.
- D-Glyceraldehyde + H2O + NAD+ => (R)-Glycerate + 2 H+ + NADH in the cytosol. D-Glyceraldehyde dehydrogenase (EC 1.2.1.3), encoded by WP_059061578.1.

Redox Metabolism
- Formaldehyde + H2O + NAD+ => Formate + 2 H+ + NADH in the cytosol. Aldehyde dehydrogenase  formaldehyde  NAD (EC 1.2.1.46), encoded by WP_059060420.1.

Histidine metabolism
- Allantoate + H2O <=> (-)-Ureidoglycolate + Urea in the cytosol. Allantoate amidinohydrolase  reversible (EC 3.5.3.4), no gene assigned.
- ATP + Alpha-D-Ribose 5-phosphate <=> AMP + H+ + 5-Phospho-alpha-D-ribose 1-diphosphate in the cytosol. Phosphoribosylpyrophosphate synthetase (EC 2.7.6.1), encoded by WP_059060582.1 or WP_059061952.1 or WP_059062388.1.

Purine metabolism
- Allantoin [extracellular space] + H+ [extracellular space] <=> Allantoin [cytosol] + H+ [cytosol]. Allantoin transport in via proton symport, no gene assigned.
- Guanosine + H2O => Guanine + D-Ribose in the cytosol. Gnnuc (EC 3.2.2.8), no gene assigned.

Alternate Carbon and Nitrogen source, Amines and Polyamines Metabolism
- Betaine aldehyde + H2O + NADP+ => Glycine betaine + 2 H+ + NADPH in the cytosol. Betaine-aldehyde dehydrogenase (EC 1.2.1.8), no gene assigned.
- H2O + Choline sulfate => Choline + H+ + Sulfate in the cytosol. CHOLINE-SULFATASE-RXN (EC 3.1.6.6), encoded by WP_051981785.1.

Other Amino Acid Metabolism
- Choline + NAD+ => Betaine aldehyde + H+ + NADH in the cytosol. Choline dehydrogenase (EC 1.1.1.1), encoded by WP_032125678.1.

Vitamins and Cofactor Biosynthesis
- 2 S-Adenosyl-L-methionine + Coproporphyrinogen III + 2 NADPH + 2 Ferredoxin (oxidized form 4:2) => 2 CO2 + 2 5'-Deoxyadenosine + 2 H+ + 2 L-Methionine + 2 NADP+ + Protoporphyrinogen IX + 2 Ferredoxin (reduced form 4:2) in the cytosol. Oxygen Independent coproporphyrinogen-III oxidase, encoded by WP_059060414.1.
- 3 FAD + Protoporphyrinogen IX => 3 FADH2 + Protoporphyrin in the cytosol. Protoporphyrinogen oxidase (anaerobic, FAD), encoded by WP_059061886.1.

Purine and Pyrimidine Biosynthesis
- ATP + L-Glutamine + H2O + UTP => ADP + CTP + L-Glutamate + 2 H+ + Phosphate in the cytosol. CTP synthase (glutamine) (EC 6.3.4.2), encoded by WP_032125451.1.

Membrane bioenergetics
- 4 H+ [cytosol] + 0.5 O2 [cytosol] + Menaquinol 7 [cytosol] => H2O [cytosol] + 4 H+ [extracellular space] + Menaquinone 7 [cytosol]. Menauinol oxidase  72 protons, no gene assigned.
- H+ + NADH + Menaquinone 7 => NAD+ + Menaquinol 7 in the cytosol. NADH dehydrogenase  Menaquinone 7  no proton, encoded by WP_032124476.1.

Lysine biosynthesis
- 2,3-Dihydrodipicolinate + H+ + NADH <=> NAD+ + 2,3,4,5-Tetrahydrodipicolinate in the cytosol. Dihydrodipicolinate reductase (NADH) reversible (EC 1.3.1.26), encoded by WP_059061255.1.

Folate biosynthesis
- Dihydroneopterin => Glycolaldehyde + 2 Amino 4 hydroxy 6 hydroxymethyl 7 8 dihydropteridine in the cytosol. Dihydroneopterin aldolase, no gene assigned.
- 4-Aminobenzoate + 2 Amino 4 hydroxy 6 hydroxymethyl 7 8 dihydropteridine => Dihydropteroate + H2O in the cytosol. Dihydropteroate synthase, encoded by WP_079992952.1.

One carbon pool by folate
- 5,6,7,8-Tetrahydrofolate + S Aminomethyldihydrolipoylprotein => 5,10-Methylenetetrahydrofolate + Ammonium + Dihydrolipolprotein in the cytosol. Glycine cleavage complex (EC 2.1.2.10), encoded by WP_059061850.1.

Glutamate metabolism
- ATP + L-Glutamate + Ammonium => ADP + L-Glutamine + H+ + Phosphate in the cytosol. Glutamine synthetase (EC 6.3.1.2), encoded by WP_059060249.1.
- L-Glutamate + H2O + NAD+ => 2-Oxoglutarate + H+ + NADH + Ammonium in the cytosol. Glutamate dehydrogenase  NAD (EC 1.4.1.4), encoded by WP_032125886.1.

Butanoate metabolism
- CO2 + H2O <=> H+ + Bicarbonate in the cytosol. HCO3 equilibration reaction (EC 4.2.1.1), encoded by WP_032124627.1 or WP_032125553.1 or WP_059061977.1 or WP_059062350.1 (can also be spontaneous).

Citrate cycle (TCA cycle)
- Isocitrate + NAD+ <=> 2-Oxoglutarate + CO2 + NADH in the cytosol. Isocitrate dehydrogenase (NAD) (EC 1.1.1.41), encoded by WP_059061950.1.

Starch and sucrose metabolism
- H2O + Maltose => 2 D-Glucose in the cytosol. Alpha glucosidase (EC 3.2.1.20), encoded by WP_079992849.1.

Fructose and mannose metabolism
- GTP + H+ + D-Mannose 1-phosphate => GDP-D-mannose + Diphosphate in the cytosol. Mannose 1 phosphate guanylyltransferase (EC 2.7.7.13), no gene assigned.

Inositol phosphate metabolism
- D-Glucose 6-phosphate => 1D-myo-Inositol 1-phosphate in the cytosol. Myo Inositol 1 phosphate synthase (EC 5.5.1.4), no gene assigned.

1 2 Propanediol Catabolism
- CoA + NAD+ + Propanal <=> H+ + NADH + Propanoyl-CoA in the cytosol. Methylmalonate-semialdehyde dehydrogenase (propanol) (EC 1.2.1.87), no gene assigned.

Nicotinate and nicotinamide metabolism
- H+ + Nicotinate + 5-Phospho-alpha-D-ribose 1-diphosphate => Nicotinate D-ribonucleotide + Diphosphate in the cytosol. NAPRTase (EC 2.4.2.11), encoded by WP_059061644.1.

Biomass and maintenance functions
- ATP + H2O => ADP + H+ + Phosphate in the cytosol. Nucleoside-triphosphatase (ATP) (EC 3.6.4.9), encoded by WP_032124794.1 or WP_032124937.1 or WP_032125743.1.
- ATP + H2O => ADP + H+ + Phosphate in the cytosol. ATP maintenance requirement (EC 3.6.1.15, 3.6.1.3, 3.6.1.5), spontaneous (no gene).

Nitrite metabolism
- Nitrate + Reduced thioredoxin => H2O + Nitrite + Oxidized thioredoxin in the cytosol. NTRARz, encoded by WP_059062160.1.

Gluconeogenesis
- H+ + Pyruvate + Lipoamide => CO2 + S-Acetyldihydrolipoamide in the cytosol. Pyruvate dehydrogenase (lipoamide) (EC 1.2.4.1), encoded by WP_032125387.1.
- CoA + S-Acetyldihydrolipoamide <=> Acetyl-CoA + Dihydrolipoamide in the cytosol. Pyruvate dehydrogenase (dihydrolipoamide) reversible (EC 2.3.1.12), no gene assigned.

Vitamin B6 metabolism
- O2 + Pyridoxine => Hydrogen peroxide + Pyridoxal in the cytosol. Pyridoxine oxidase (EC 1.4.3.5), encoded by WP_059059574.1 or WP_059059807.1.

Pyridoxine Metabolism
- 2 Hydrogen peroxide + Pyridoxamine => 2 H2O + Ammonium + 0.5 O2 + Pyridoxal in the cytosol. Pyridoxal oxidase (EC 1.4.3.5), encoded by WP_059059807.1.

Oxidoreduction of electron transfer metabolites
- H+ + NADPH + Succinyl-CoA <=> CoA + NADP+ + Succinic semialdehyde in the cytosol. Succinyl-coA reductase (NADPH) (EC 1.2.1.76), no gene assigned.

Carbohydrates and related molecules
- FADH2 [cytosol] + 2 H+ [extracellular space] + Menaquinone 7 [cytosol] => FAD [cytosol] + 2 H+ [cytosol] + Menaquinol 7 [cytosol]. Succinate dehydrogenase, encoded by WP_032124502.1 and WP_059062019.1 and WP_059062020.1.

Phosphate and sulfur
- 4 H+ + 3 NADPH + Sulfite => 3 H2O + Hydrogen sulfide + 3 NADP+ in the cytosol. Sulfite reductase  NADPH2 (EC 1.8.1.2), encoded by WP_059059776.1.

Lipopolysaccharide biosynthesis
- DTDP-L-rhamnose + NADP+ <=> DTDP-4-dehydro-6-deoxy-L-mannose + H+ + NADPH in the cytosol. DTDP-4-dehydrorhamnose reductase (EC 1.1.1.133), encoded by WP_059062106.1.

Cofactor and Prosthetic Group Metabolism
- Hydrogen peroxide + Reduced thioredoxin => 2 H2O + Oxidized thioredoxin in the cytosol. Hydrogen peroxide reductase (thioredoxin) (EC 1.11.1.16), encoded by WP_032123879.1 and WP_032125845.1.

Pyrimidine metabolism
- ITP + Uridine => H+ + IDP + UMP in the cytosol. Uridine kinase (ITP:Uridine) (EC 2.7.1.48), no gene assigned.